Isopentenyl diphosphate biosynthesis via DXP pathway in Bacteroides salyersiae CL02T12C01

Class: Isoprenoid biosynthesis. Proteins placed by automatic annotation (unreviewed entries).

Sub-pathway: isopentenyl diphosphate from 1-deoxy-D-xylulose 5-phosphate
Step 1 of 6: 1-deoxy-D-xylulose-5-phosphate reductoisomerase (EC 1.1.1.267). Genes: dxr (HMPREF1071_04362, I9SJD4)
  2-C-methyl-D-erythritol 4-phosphate + NADP(+) = 1-deoxy-D-xylulose 5-phosphate + NADPH + H(+) [RHEA:13717]
Step 2 of 6: 2-C-methyl-D-erythritol 4-phosphate cytidylyltransferase (EC 2.7.7.60). Genes: ispD (HMPREF1071_04109, I8Y0I6)
  2-C-methyl-D-erythritol 4-phosphate + CTP + H(+) = 4-CDP-2-C-methyl-D-erythritol + diphosphate [RHEA:13429]
Step 3 of 6: 4-(cytidine 5'-diphospho)-2-C-methyl-D-erythritol kinase (EC 2.7.1.148). Genes: ispE (HMPREF1071_03240, I9SU09)
  4-CDP-2-C-methyl-D-erythritol + ATP = 4-CDP-2-C-methyl-D-erythritol 2-phosphate + ADP + H(+) [RHEA:18437]
Step 4 of 6: 2-C-methyl-D-erythritol 2,4-cyclodiphosphate synthase (EC 4.6.1.12). Genes: ispF (HMPREF1071_04465, I9H8H3)
  4-CDP-2-C-methyl-D-erythritol 2-phosphate = 2-C-methyl-D-erythritol 2,4-cyclic diphosphate + CMP [RHEA:23864]
Step 5 of 6: (E)-4-hydroxy-3-methylbut-2-enyl-diphosphate synthase (flavodoxin) (EC 1.17.7.3); (E)-4-hydroxy-3-methylbut-2-enyl-diphosphate synthase (ferredoxin) (EC 1.17.7.1). Genes: ispG (HMPREF1071_01969, I9T7L4)
  (2E)-4-hydroxy-3-methylbut-2-enyl diphosphate + oxidized [flavodoxin] + H2O + 2 H(+) = 2-C-methyl-D-erythritol 2,4-cyclic diphosphate + reduced [flavodoxin] [RHEA:43604]
  (2E)-4-hydroxy-3-methylbut-2-enyl diphosphate + 2 oxidized [2Fe-2S]-[ferredoxin] + H2O = 2-C-methyl-D-erythritol 2,4-cyclic diphosphate + 2 reduced [2Fe-2S]-[ferredoxin] + H(+) [RHEA:26119]
Step 6 of 6: 4-hydroxy-3-methylbut-2-enyl diphosphate reductase (EC 1.17.7.4). Genes: ispH (HMPREF1071_04314, I9SJY1)
  dimethylallyl diphosphate + 2 oxidized [2Fe-2S]-[ferredoxin] + H2O = (2E)-4-hydroxy-3-methylbut-2-enyl diphosphate + 2 reduced [2Fe-2S]-[ferredoxin] + 2 H(+) [RHEA:24825]
  isopentenyl diphosphate + 2 oxidized [2Fe-2S]-[ferredoxin] + H2O = (2E)-4-hydroxy-3-methylbut-2-enyl diphosphate + 2 reduced [2Fe-2S]-[ferredoxin] + 2 H(+) [RHEA:24488]
